Glutathione metabolism in Chryseobacterium bernardetii

Class: Sulfur metabolism. Proteins placed by automatic annotation (unreviewed entries).

Member: glutathione gamma-glutamate hydrolase (EC 3.4.19.13); gamma-glutamyltransferase (EC 2.3.2.2). Genes: ggt (EG339_14280, A0A3G6T8S6)
  glutathione + H2O = L-cysteinylglycine + L-glutamate [RHEA:28807]
  an N-terminal (5-L-glutamyl)-[peptide] + an alpha-amino acid = 5-L-glutamyl amino acid + an N-terminal L-alpha-aminoacyl-[peptide] [RHEA:23904]
  an S-substituted glutathione + H2O = an S-substituted L-cysteinylglycine + L-glutamate [RHEA:59468]
